Beta-alanine metabolism in Alcaligenes faecalis subsp faecalis NBRC 13111
Subsystem of AGORA2 Alcaligenes faecalis subsp faecalis NBRC 13111, a genome-scale metabolic model of Alcaligenes faecalis subsp faecalis NBRC 13111, version 2.01. It holds 6 reactions and 16 genes.

1. 3-Hydroxyisobutyryl-Coenzyme A Hydrolase, EC 3.1.2.4
   3-hydroxypropanoyl-CoA(4-) + Water -> 3-hydroxypropionate + Coenzyme A + proton  (cytosol)
   Genes: g.239717.CDS.206
   MetaNetX MNXR160

2. Aminobutyraldehyde Dehydrogenase, EC 1.2.1.-, 1.2.1.19, 1.2.1.3
   4-Aminobutanal + Water + Nicotinamide adenine dinucleotide -> 4-Aminobutanoate + 2 proton + Nicotinamide adenine dinucleotide - reduced  (cytosol)
   Genes: (g.239717.CDS.3084 or g.239717.CDS.3537 or g.239717.CDS.1739 or g.239717.CDS.1044 or g.239717.CDS.81 or g.239717.CDS.3643 or g.239717.CDS.1106 or g.239717.CDS.2258 or g.239717.CDS.902 or g.239717.CDS.1722) or g.239717.CDS.502
   Rhea 19108; KEGG R02549; MetaNetX MNXR95191

3. 4-Aminobutyraldehyde:nad[c]+ oxidoreductase, EC 1.2.1.3
   4-Aminobutanal + Water + Nicotinamide adenine dinucleotide phosphate <-> 4-Aminobutanoate + 2 proton + Nicotinamide adenine dinucleotide phosphate - reduced  (cytosol)
   Genes: g.239717.CDS.1044 or g.239717.CDS.1739 or g.239717.CDS.81 or g.239717.CDS.3084 or g.239717.CDS.3537 or g.239717.CDS.3643 or g.239717.CDS.1722 or g.239717.CDS.2258 or g.239717.CDS.1106 or g.239717.CDS.902
   MetaNetX MNXR14923

4. Aspartate 1-Decarboxylase, EC 4.1.1.11, 4.1.1.15
   L-aspartate + proton -> beta-alanine + Carbon dioxide  (cytosol)
   Genes: g.239717.CDS.2612 or (g.239717.CDS.890 or g.239717.CDS.1272)
   Rhea 19500; KEGG R00489; MetaNetX MNXR96077

5. B-alanine-pyruvate aminotransferase, EC 2.6.1.18
   beta-alanine + Pyruvate <-> L-alanine + 3-oxopropanoate  (cytosol)
   Genes: g.239717.CDS.2924
   MetaNetX MNXR738

6. Beta-Aminopropion Aldehyde:NAD+ Oxidoreductase
   beta-Aminopropion aldehyde + Water + Nicotinamide adenine dinucleotide -> beta-alanine + 2 proton + Nicotinamide adenine dinucleotide - reduced  (cytosol)
   Genes: g.239717.CDS.81 or g.239717.CDS.1044 or g.239717.CDS.1739 or g.239717.CDS.3537 or g.239717.CDS.3084 or g.239717.CDS.1106 or g.239717.CDS.2258 or g.239717.CDS.902 or g.239717.CDS.1722 or g.239717.CDS.3643
   MetaNetX MNXR95891